Organism: Bacillus taeanensis. Proteins placed by automatic annotation (unreviewed entries).

Sub-pathway: D-glyceraldehyde 3-phosphate and glycerone phosphate from D-glucose
Step 2 of 4: glucose-6-phosphate isomerase (EC 5.3.1.9). Genes: pgi (DS031_00940, A0A366Y2W7)
  alpha-D-glucose 6-phosphate = beta-D-fructose 6-phosphate [RHEA:11816]
Step 3 of 4: diphosphate--fructose-6-phosphate 1-phosphotransferase (EC 2.7.1.90). Genes: pfp (DS031_22500, A0A366XT94)
  beta-D-fructose 6-phosphate + diphosphate = beta-D-fructose 1,6-bisphosphate + phosphate + H(+) [RHEA:13613]
Step 3 of 4: 6-phosphofructokinase (EC 2.7.1.11). Genes: pfkA (DS031_01680, A0A366Y4Y8)
  beta-D-fructose 6-phosphate + ATP = beta-D-fructose 1,6-bisphosphate + ADP + H(+) [RHEA:16109]

Sub-pathway: D-glyceraldehyde 3-phosphate from glycerone phosphate
Step 1 of 1: triose-phosphate isomerase (EC 5.3.1.1). Genes: tpiA (DS031_17105, A0A366XR85), tpiA (DS031_00230, A0A366Y044)
  D-glyceraldehyde 3-phosphate = dihydroxyacetone phosphate [RHEA:18585]

Sub-pathway: pyruvate from D-glyceraldehyde 3-phosphate
Step 2 of 5: phosphoglycerate kinase (EC 2.7.2.3). Genes: pgk (DS031_00225, A0A366Y1G3)
  (2R)-3-phosphoglycerate + ATP = (2R)-3-phospho-glyceroyl phosphate + ADP [RHEA:14801]
Step 3 of 5: phosphoglycerate mutase (2,3-diphosphoglycerate-dependent) (EC 5.4.2.11); phosphoglycerate mutase (2,3-diphosphoglycerate-independent) (EC 5.4.2.12). Genes: gpmI (DS031_00235, A0A366XZ64)
  (2R)-2-phosphoglycerate = (2R)-3-phosphoglycerate [RHEA:15901]
Step 4 of 5: phosphopyruvate hydratase (EC 4.2.1.11). Genes: eno (DS031_00240, A0A366Y057)
  (2R)-2-phosphoglycerate = phosphoenolpyruvate + H2O [RHEA:10164]
Step 5 of 5: pyruvate kinase (EC 2.7.1.40). Genes: pyk (DS031_01685, A0A366Y527)
  pyruvate + ATP = phosphoenolpyruvate + ADP + H(+) [RHEA:18157]

Not placed at a step:
Other members. Genes: DS031_17415 (A0A366XWI1), DS031_11655 (A0A366XWZ7)

Pathway: glycolysis (carbohydrate degradation) in Bacillus taeanensis.
